Organism: Janthinobacterium psychrotolerans. Proteins placed by automatic annotation (unreviewed entries).

Member: chorismate lyase (EC 4.1.3.40). Genes: ubiC (ASR47_1003158, A0A1A7BZI5)
  chorismate = 4-hydroxybenzoate + pyruvate [RHEA:16505]
Member: 4-hydroxybenzoate polyprenyltransferase (EC 2.5.1.39). Genes: ubiA (ASR47_1008148, A0A1A7C011)
  all-trans-octaprenyl diphosphate + 4-hydroxybenzoate = 4-hydroxy-3-(all-trans-octaprenyl)benzoate + diphosphate [RHEA:27782]
Member: 2-methoxy-6-polyprenyl-1,4-benzoquinol methylase (EC 2.1.1.201); demethylmenaquinone methyltransferase (EC 2.1.1.163). Genes: ubiE (ASR47_1002129, A0A1A7BY83)
  a 2-methoxy-6-(all-trans-polyprenyl)benzene-1,4-diol + S-adenosyl-L-methionine = a 5-methoxy-2-methyl-3-(all-trans-polyprenyl)benzene-1,4-diol + S-adenosyl-L-homocysteine + H(+) [RHEA:28286]
  a 2-demethylmenaquinol + S-adenosyl-L-methionine = a menaquinol + S-adenosyl-L-homocysteine + H(+) [RHEA:42640]
Member: 3-demethylubiquinol 3-O-methyltransferase (EC 2.1.1.64); 2-polyprenyl-6-hydroxyphenol methylase (EC 2.1.1.222). Genes: ubiG (ASR47_100953, A0A1A7C2J6)
  a 3-demethylubiquinol + S-adenosyl-L-methionine = a ubiquinol + S-adenosyl-L-homocysteine + H(+) [RHEA:44380]
  a 3-(all-trans-polyprenyl)benzene-1,2-diol + S-adenosyl-L-methionine = a 2-methoxy-6-(all-trans-polyprenyl)phenol + S-adenosyl-L-homocysteine + H(+) [RHEA:31411]
Member: 3-demethoxyubiquinol 3-hydroxylase (EC 1.14.99.60). Genes: coq7 (ASR47_100872, A0A1A7BZT4)
  a 5-methoxy-2-methyl-3-(all-trans-polyprenyl)benzene-1,4-diol + AH2 + O2 = a 3-demethylubiquinol + A + H2O [RHEA:50908]
Other members. Genes: ubiJ (ASR47_1002127, A0A1A7BU43), ubiB (ASR47_1002126, A0A1A7BX52), ubiV (ASR47_1006196, A0A1A7BY91), ubiU (ASR47_1006197, A0A1A7BYJ7), ubiK (ASR47_10087, A0A1A7BZM0), ubiT (ASR47_1006195, A0A1A7C1I7), ASR47_101525 (A0A1A7C2U0), ASR47_103424 (A0A1A7C6L9)

Pathway: ubiquinone biosynthesis (cofactor biosynthesis) in Janthinobacterium psychrotolerans.
